Organism: Myxococcus xanthus DK 1622. Proteins placed by automatic annotation (unreviewed entries).

Sub-pathway: 3-deoxy-D-manno-octulosonate from D-ribulose 5-phosphate
Step 2 of 3: 3-deoxy-8-phosphooctulonate synthase (EC 2.5.1.55). Genes: kdsA (MXAN_1095, Q1DDB8)
  D-arabinose 5-phosphate + phosphoenolpyruvate + H2O = 3-deoxy-alpha-D-manno-2-octulosonate-8-phosphate + phosphate [RHEA:14053]

Pathway: 3-deoxy-D-manno-octulosonate biosynthesis (carbohydrate biosynthesis) in Myxococcus xanthus DK 1622.
